A KEGG organism pathway
Organism: Methylibium sp. Pch-M (Prokaryotes > Bacteria > Betaproteobacteria > Methylibium)
The steps and any description are KEGG's general ones. This genome's genes are matched to them by orthology.
Only part of this genome's gene assignments is listed here.

Interactions and regulation (reference wiring, genes placed by orthology):
C1M51_08740 [MMAB] activates Cob(II)alamin by binding.
Cobamide coenzyme activates C1M51_04180 [MUT].

Genes:
C1M51_10015: 5-methyltetrahydrofolate--homocysteine methyltransferase [K00548; EC 2.1.1.13]
C1M51_10025: methionine synthase [K00548; EC 2.1.1.13]
C1M51_08740: cob(I)yrinic acid a,c-diamide adenosyltransferase [K00798; EC 2.5.1.17]
C1M51_04180: methylmalonyl-CoA mutase [K01847; EC 5.4.99.2]

This pathway is Cobalamin transport and metabolism - Methylibium sp. Pch-M.
KEGG pathway metp04980
Class: Organismal Systems > Digestive system
